LPS core biosynthesis in Bauldia litoralis

Class: Bacterial outer membrane biogenesis. Proteins placed by automatic annotation (unreviewed entries).

Member: D-glycero-beta-D-manno-heptose 1-phosphate adenylyltransferase (EC 2.7.7.70); D-glycero-beta-D-manno-heptose-7-phosphate kinase (EC 2.7.1.167). Genes: hldE (SAMN02982931_02309, A0A1G6CC44)
  D-glycero-beta-D-manno-heptose 1-phosphate + ATP + H(+) = ADP-D-glycero-beta-D-manno-heptose + diphosphate [RHEA:27465]
  D-glycero-beta-D-manno-heptose 7-phosphate + ATP = D-glycero-beta-D-manno-heptose 1,7-bisphosphate + ADP + H(+) [RHEA:27473]
Member: lipid IVA 3-deoxy-D-manno-octulosonic acid transferase (EC 2.4.99.12). Genes: SAMN02982931_02080 (A0A1G6C5C7)
  lipid IVA (E. coli) + CMP-3-deoxy-beta-D-manno-octulosonate = alpha-Kdo-(2->6)-lipid IVA (E. coli) + CMP + H(+) [RHEA:28066]
